A KEGG organism pathway
Organism: Mastomys coucha (southern multimammate mouse) (Eukaryotes > Animals > Mammals > Rodents)
Projected from a reference pathway through KEGG orthologs, so not all of it need apply to this organism.

## Reaction sequence 1
1. Palmitoyl-CoA => trans-Hexadec-2-enoyl-CoA. Palmitoyl-CoA + FAD <=> trans-Hexadec-2-enoyl-CoA + FADH2 (R01279, EC 1.3.3.6, 1.3.8.7, 1.3.8.8, 1.3.8.9). Catalysed by acyl-CoA oxidase: Acox3 (116070309), Acox1 (116077322); acyl-CoA dehydrogenase: Acadm (116093965); long-chain-acyl-CoA dehydrogenase: Acadl (116088527); very long chain acyl-CoA dehydrogenase: Acadvl (116079063).
2. trans-Hexadec-2-enoyl-CoA <=> (S)-3-Hydroxyhexadecanoyl-CoA. (S)-3-Hydroxyhexadecanoyl-CoA <=> trans-Hexadec-2-enoyl-CoA + H2O (R04738, EC 4.2.1.17). Catalysed by enoyl-CoA hydratase: Echs1 (116103173); enoyl-CoA hydratase / 3-hydroxyacyl-CoA dehydrogenase / 3,2-trans-enoyl-CoA isomerase: Ehhadh (116085740); enoyl-CoA hydratase / long-chain 3-hydroxyacyl-CoA dehydrogenase: Hadha (116080906).
3. (S)-3-Hydroxyhexadecanoyl-CoA <=> 3-Oxopalmitoyl-CoA. (S)-3-Hydroxyhexadecanoyl-CoA + NAD+ <=> 3-Oxopalmitoyl-CoA + NADH + H+ (R04737, EC 1.1.1.211, 1.1.1.35). Catalysed by 3-hydroxyacyl-CoA dehydrogenase: Hadh (116093793); enoyl-CoA hydratase / 3-hydroxyacyl-CoA dehydrogenase / 3,2-trans-enoyl-CoA isomerase: Ehhadh; enoyl-CoA hydratase / long-chain 3-hydroxyacyl-CoA dehydrogenase: Hadha.
4. 3-Oxopalmitoyl-CoA <=> Tetradecanoyl-CoA + Acetyl-CoA. Tetradecanoyl-CoA + Acetyl-CoA <=> CoA + 3-Oxopalmitoyl-CoA (R03991, EC 2.3.1.16). Catalysed by acetyl-CoA acyltransferase 2: Acaa2 (116087353); acetyl-CoA acyltransferase: Hadhb (116080907); acetyl-CoA acyltransferase 1: 116073717, 116073719.
5. Tetradecanoyl-CoA => trans-Tetradec-2-enoyl-CoA. Tetradecanoyl-CoA + FAD <=> trans-Tetradec-2-enoyl-CoA + FADH2 (R03990, EC 1.3.3.6, 1.3.8.7, 1.3.8.8, 1.3.8.9). Catalysed by acyl-CoA oxidase: Acox3, Acox1; acyl-CoA dehydrogenase: Acadm; long-chain-acyl-CoA dehydrogenase: Acadl; very long chain acyl-CoA dehydrogenase: Acadvl.
6. trans-Tetradec-2-enoyl-CoA <=> (S)-3-Hydroxytetradecanoyl-CoA. (S)-3-Hydroxytetradecanoyl-CoA <=> trans-Tetradec-2-enoyl-CoA + H2O (R04740, EC 4.2.1.17). Catalysed by enoyl-CoA hydratase: Echs1; enoyl-CoA hydratase / 3-hydroxyacyl-CoA dehydrogenase / 3,2-trans-enoyl-CoA isomerase: Ehhadh; enoyl-CoA hydratase / long-chain 3-hydroxyacyl-CoA dehydrogenase: Hadha.
7. (S)-3-Hydroxytetradecanoyl-CoA <=> 3-Oxotetradecanoyl-CoA. (S)-3-Hydroxytetradecanoyl-CoA + NAD+ <=> 3-Oxotetradecanoyl-CoA + NADH (R04739, EC 1.1.1.211, 1.1.1.35). Catalysed by 3-hydroxyacyl-CoA dehydrogenase: Hadh; enoyl-CoA hydratase / 3-hydroxyacyl-CoA dehydrogenase / 3,2-trans-enoyl-CoA isomerase: Ehhadh; enoyl-CoA hydratase / long-chain 3-hydroxyacyl-CoA dehydrogenase: Hadha.
8. 3-Oxotetradecanoyl-CoA <=> Lauroyl-CoA + Acetyl-CoA. Lauroyl-CoA + Acetyl-CoA <=> CoA + 3-Oxotetradecanoyl-CoA (R03858, EC 2.3.1.16). Catalysed by acetyl-CoA acyltransferase 2: Acaa2; acetyl-CoA acyltransferase: Hadhb; acetyl-CoA acyltransferase 1: 116073717, 116073719.
9. Lauroyl-CoA => 2-trans-Dodecenoyl-CoA. Lauroyl-CoA + FAD <=> 2-trans-Dodecenoyl-CoA + FADH2 (R03857, EC 1.3.3.6, 1.3.8.7, 1.3.8.8). Catalysed by acyl-CoA oxidase: Acox3, Acox1; acyl-CoA dehydrogenase: Acadm; long-chain-acyl-CoA dehydrogenase: Acadl.
10. 2-trans-Dodecenoyl-CoA <=> (S)-3-Hydroxydodecanoyl-CoA. (S)-3-Hydroxydodecanoyl-CoA <=> 2-trans-Dodecenoyl-CoA + H2O (R04170, EC 4.2.1.17). Catalysed by enoyl-CoA hydratase: Echs1; enoyl-CoA hydratase / 3-hydroxyacyl-CoA dehydrogenase / 3,2-trans-enoyl-CoA isomerase: Ehhadh; enoyl-CoA hydratase / long-chain 3-hydroxyacyl-CoA dehydrogenase: Hadha.
11. (S)-3-Hydroxydodecanoyl-CoA <=> 3-Oxododecanoyl-CoA. (S)-3-Hydroxydodecanoyl-CoA + NAD+ <=> 3-Oxododecanoyl-CoA + NADH + H+ (R04741, EC 1.1.1.211, 1.1.1.35). Catalysed by 3-hydroxyacyl-CoA dehydrogenase: Hadh; enoyl-CoA hydratase / 3-hydroxyacyl-CoA dehydrogenase / 3,2-trans-enoyl-CoA isomerase: Ehhadh; enoyl-CoA hydratase / long-chain 3-hydroxyacyl-CoA dehydrogenase: Hadha.
12. 3-Oxododecanoyl-CoA <=> Decanoyl-CoA + Acetyl-CoA. Decanoyl-CoA + Acetyl-CoA <=> CoA + 3-Oxododecanoyl-CoA (R04742, EC 2.3.1.16). Catalysed by acetyl-CoA acyltransferase 2: Acaa2; acetyl-CoA acyltransferase: Hadhb; acetyl-CoA acyltransferase 1: 116073717, 116073719.
13. Decanoyl-CoA => trans-Dec-2-enoyl-CoA. Decanoyl-CoA + FAD <=> trans-Dec-2-enoyl-CoA + FADH2 (R04754, EC 1.3.3.6, 1.3.8.7, 1.3.8.8). Catalysed by acyl-CoA oxidase: Acox3, Acox1; acyl-CoA dehydrogenase: Acadm; long-chain-acyl-CoA dehydrogenase: Acadl.
14. trans-Dec-2-enoyl-CoA <=> (S)-Hydroxydecanoyl-CoA. (S)-Hydroxydecanoyl-CoA <=> trans-Dec-2-enoyl-CoA + H2O (R04744, EC 4.2.1.17). Catalysed by enoyl-CoA hydratase: Echs1; enoyl-CoA hydratase / 3-hydroxyacyl-CoA dehydrogenase / 3,2-trans-enoyl-CoA isomerase: Ehhadh; enoyl-CoA hydratase / long-chain 3-hydroxyacyl-CoA dehydrogenase: Hadha.
15. (S)-Hydroxydecanoyl-CoA <=> 3-Oxodecanoyl-CoA. (S)-Hydroxydecanoyl-CoA + NAD+ <=> 3-Oxodecanoyl-CoA + NADH + H+ (R04743, EC 1.1.1.211, 1.1.1.35). Catalysed by 3-hydroxyacyl-CoA dehydrogenase: Hadh; enoyl-CoA hydratase / 3-hydroxyacyl-CoA dehydrogenase / 3,2-trans-enoyl-CoA isomerase: Ehhadh; enoyl-CoA hydratase / long-chain 3-hydroxyacyl-CoA dehydrogenase: Hadha.
16. 3-Oxodecanoyl-CoA <=> Octanoyl-CoA + Acetyl-CoA. Octanoyl-CoA + Acetyl-CoA <=> CoA + 3-Oxodecanoyl-CoA (R03778, EC 2.3.1.16). Catalysed by acetyl-CoA acyltransferase 2: Acaa2; acetyl-CoA acyltransferase: Hadhb; acetyl-CoA acyltransferase 1: 116073717, 116073719.
17. Octanoyl-CoA => trans-Oct-2-enoyl-CoA. Octanoyl-CoA + FAD <=> trans-Oct-2-enoyl-CoA + FADH2 (R03777, EC 1.3.3.6, 1.3.8.7, 1.3.8.8). Catalysed by acyl-CoA oxidase: Acox3, Acox1; acyl-CoA dehydrogenase: Acadm; long-chain-acyl-CoA dehydrogenase: Acadl.
18. trans-Oct-2-enoyl-CoA <=> (S)-3-Hydroxyoctanoyl-CoA. (S)-3-Hydroxyoctanoyl-CoA <=> trans-Oct-2-enoyl-CoA + H2O (R04746, EC 4.2.1.17). Catalysed by enoyl-CoA hydratase: Echs1; enoyl-CoA hydratase / 3-hydroxyacyl-CoA dehydrogenase / 3,2-trans-enoyl-CoA isomerase: Ehhadh; enoyl-CoA hydratase / long-chain 3-hydroxyacyl-CoA dehydrogenase: Hadha.
19. (S)-3-Hydroxyoctanoyl-CoA <=> 3-Oxooctanoyl-CoA. (S)-3-Hydroxyoctanoyl-CoA + NAD+ <=> 3-Oxooctanoyl-CoA + NADH + H+ (R04745, EC 1.1.1.211, 1.1.1.35). Catalysed by 3-hydroxyacyl-CoA dehydrogenase: Hadh; enoyl-CoA hydratase / 3-hydroxyacyl-CoA dehydrogenase / 3,2-trans-enoyl-CoA isomerase: Ehhadh; enoyl-CoA hydratase / long-chain 3-hydroxyacyl-CoA dehydrogenase: Hadha.
20. 3-Oxooctanoyl-CoA <=> Hexanoyl-CoA + Acetyl-CoA. Hexanoyl-CoA + Acetyl-CoA <=> CoA + 3-Oxooctanoyl-CoA (R04747, EC 2.3.1.16). Catalysed by acetyl-CoA acyltransferase 2: Acaa2; acetyl-CoA acyltransferase: Hadhb; acetyl-CoA acyltransferase 1: 116073717, 116073719.
21. Hexanoyl-CoA => trans-Hex-2-enoyl-CoA. Hexanoyl-CoA + FAD <=> trans-Hex-2-enoyl-CoA + FADH2 (R04751, EC 1.3.3.6, 1.3.8.1, 1.3.8.5, 1.3.8.7, 1.3.8.8). Catalysed by acyl-CoA oxidase: Acox3, Acox1; butyryl-CoA dehydrogenase: Acads (116068240); acyl-CoA dehydrogenase: Acadm; long-chain-acyl-CoA dehydrogenase: Acadl; short-chain 2-methylacyl-CoA dehydrogenase: Acadsb (116103099).
22. trans-Hex-2-enoyl-CoA <=> (S)-Hydroxyhexanoyl-CoA. (S)-Hydroxyhexanoyl-CoA <=> trans-Hex-2-enoyl-CoA + H2O (R04749, EC 4.2.1.17). Catalysed by enoyl-CoA hydratase: Echs1; enoyl-CoA hydratase / 3-hydroxyacyl-CoA dehydrogenase / 3,2-trans-enoyl-CoA isomerase: Ehhadh; enoyl-CoA hydratase / long-chain 3-hydroxyacyl-CoA dehydrogenase: Hadha.
23. (S)-Hydroxyhexanoyl-CoA <=> 3-Oxohexanoyl-CoA. (S)-Hydroxyhexanoyl-CoA + NAD+ <=> 3-Oxohexanoyl-CoA + NADH + H+ (R04748, EC 1.1.1.211, 1.1.1.35). Catalysed by 3-hydroxyacyl-CoA dehydrogenase: Hadh; enoyl-CoA hydratase / 3-hydroxyacyl-CoA dehydrogenase / 3,2-trans-enoyl-CoA isomerase: Ehhadh; enoyl-CoA hydratase / long-chain 3-hydroxyacyl-CoA dehydrogenase: Hadha.
24. 3-Oxohexanoyl-CoA <=> Butanoyl-CoA + Acetyl-CoA. Acetyl-CoA + Butanoyl-CoA <=> CoA + 3-Oxohexanoyl-CoA (R01177, EC 2.3.1.16, 2.3.1.9). Catalysed by acetyl-CoA C-acetyltransferase: Acat1 (116072582), Acat2 (116077243); acetyl-CoA acyltransferase 2: Acaa2; acetyl-CoA acyltransferase: Hadhb; acetyl-CoA acyltransferase 1: 116073717, 116073719.
25. Butanoyl-CoA => Crotonoyl-CoA. Butanoyl-CoA + FAD <=> FADH2 + Crotonoyl-CoA (R01175, EC 1.3.3.6, 1.3.8.1, 1.3.8.7). Catalysed by acyl-CoA oxidase: Acox3, Acox1; butyryl-CoA dehydrogenase: Acads; acyl-CoA dehydrogenase: Acadm; short-chain 2-methylacyl-CoA dehydrogenase: Acadsb.
26. Crotonoyl-CoA <=> (S)-3-Hydroxybutanoyl-CoA. (S)-3-Hydroxybutanoyl-CoA <=> Crotonoyl-CoA + H2O (R03026, EC 4.2.1.17). Catalysed by enoyl-CoA hydratase: Echs1; enoyl-CoA hydratase / 3-hydroxyacyl-CoA dehydrogenase / 3,2-trans-enoyl-CoA isomerase: Ehhadh; enoyl-CoA hydratase / long-chain 3-hydroxyacyl-CoA dehydrogenase: Hadha.
27. (S)-3-Hydroxybutanoyl-CoA <=> Acetoacetyl-CoA. (S)-3-Hydroxybutanoyl-CoA + NAD+ <=> Acetoacetyl-CoA + NADH + H+ (R01975, EC 1.1.1.35). Catalysed by 3-hydroxyacyl-CoA dehydrogenase: Hadh; enoyl-CoA hydratase / 3-hydroxyacyl-CoA dehydrogenase / 3,2-trans-enoyl-CoA isomerase: Ehhadh.
28. Acetoacetyl-CoA <=> Acetyl-CoA. 2 Acetyl-CoA <=> CoA + Acetoacetyl-CoA (R00238, EC 2.3.1.16, 2.3.1.9). Catalysed by acetyl-CoA C-acetyltransferase: Acat1, Acat2; acetyl-CoA acyltransferase 2: Acaa2; acetyl-CoA acyltransferase: Hadhb; acetyl-CoA acyltransferase 1: 116073717, 116073719.

## Further reactions
* Hexadecanoic acid <=> Palmitoyl-CoA. ATP + Hexadecanoic acid + CoA <=> AMP + Palmitoyl-CoA + Diphosphate (R01280, EC 6.2.1.3). Catalysed by long-chain-fatty-acid---CoA ligase: Acsl1 (116069236), Acsl6 (116076943), Acsl3 (116088629), Acsl4 (116096398), Acsl5 (116104017); long-chain-fatty-acid---CoA ligase: Acsbg1 (116072645), 116074301, Acsbg2 (116075165).
* L-Palmitoylcarnitine => Palmitoyl-CoA. Palmitoyl-CoA + L-Carnitine <=> CoA + L-Palmitoylcarnitine (R01923, EC 2.3.1.21). Catalysed by carnitine O-palmitoyltransferase 1, liver isoform: Cpt1a (116103290); carnitine O-palmitoyltransferase 2: Cpt2 (116096366); carnitine O-palmitoyltransferase 1, muscle isoform: Cpt1b (116078025); carnitine O-palmitoyltransferase 1, brain isoform: Cpt1c (116102159).
* Glutaryl-CoA => Crotonoyl-CoA. Glutaryl-CoA + FAD <=> FADH2 + Crotonoyl-CoA + CO2 (R02487, EC 1.3.8.6). Catalysed by glutaryl-CoA dehydrogenase: Gcdh (116069730).
* cis,cis-3,6-Dodecadienoyl-CoA <=> trans,cis-Lauro-2,6-dienoyl-CoA (R04756, EC 5.3.3.8). Catalysed by enoyl-CoA hydratase / 3-hydroxyacyl-CoA dehydrogenase / 3,2-trans-enoyl-CoA isomerase: Ehhadh; Delta3-Delta2-enoyl-CoA isomerase: Eci1 (116078501); Delta3-Delta2-enoyl-CoA isomerase: 116081498, 116082160.
* Primary alcohol <=> Aldehyde. Primary alcohol + NAD+ <=> Aldehyde + NADH + H+ (R00623, EC 1.1.1.1). Catalysed by S-(hydroxymethyl)glutathione dehydrogenase / alcohol dehydrogenase: 116093847; alcohol dehydrogenase 1/7: Adh1c (116093846), Adh7 (116094349); alcohol dehydrogenase 6: 116094354; alcohol dehydrogenase 4: 116094355.
* Aldehyde <=> Fatty acid. Aldehyde + NAD+ + H2O <=> Fatty acid + NADH + H+ (R00631, EC 1.2.1.3). Catalysed by aldehyde dehydrogenase (NAD+): Aldh2 (116068346), Aldh3a2 (116077574), Aldh1b1 (116095947), Aldh16a1 (116102174); aldehyde dehydrogenase family 9 member A1: Aldh9a1 (116103062); aldehyde dehydrogenase family 7 member A1: Aldh7a1 (116087179).
* Fatty acid => omega-Hydroxy fatty acid. Fatty acid + Oxygen + [Reduced NADPH---hemoprotein reductase] <=> omega-Hydroxy fatty acid + [Oxidized NADPH---hemoprotein reductase] + H2O (R01348, EC 1.14.14.80). Catalysed by long-chain fatty acid omega-monooxygenase: 116093794; long-chain fatty acid omega-monooxygenase: 116095748, 116095749.

## Compounds on the reference map, across all species
CoA; Acetyl-CoA; Aldehyde; Butanoyl-CoA; Palmitoyl-CoA; Fatty acid; Primary alcohol; Acyl-carrier protein; Hexadecanoic acid; Acetoacetyl-CoA; Reduced rubredoxin; Oxidized rubredoxin; Glutarate; Hexadecanal; Glutaryl-CoA; Long-chain fatty acid; 1-Hexadecanol; Crotonoyl-CoA; (S)-3-Hydroxybutanoyl-CoA; Alkane; Lauroyl-CoA; Octanoyl-CoA; Tetradecanoyl-CoA; L-Palmitoylcarnitine; 2-trans-Dodecenoyl-CoA; omega-Hydroxy fatty acid; (R)-3-Hydroxybutanoyl-CoA; alpha-Hydroxy fatty acid; (S)-3-Hydroxyhexadecanoyl-CoA; 3-Oxopalmitoyl-CoA; (S)-3-Hydroxytetradecanoyl-CoA; 3-Oxotetradecanoyl-CoA; (S)-3-Hydroxydodecanoyl-CoA; 3-Oxododecanoyl-CoA; (S)-Hydroxydecanoyl-CoA; 3-Oxodecanoyl-CoA; (S)-3-Hydroxyoctanoyl-CoA; 3-Oxooctanoyl-CoA; (S)-Hydroxyhexanoyl-CoA; 3-Oxohexanoyl-CoA; Hexanoyl-CoA; trans-Hex-2-enoyl-CoA; trans-Hexadec-2-enoyl-CoA; trans-Tetradec-2-enoyl-CoA; Decanoyl-CoA; trans-Dec-2-enoyl-CoA; trans-Oct-2-enoyl-CoA; trans,cis-Lauro-2,6-dienoyl-CoA; cis,cis-3,6-Dodecadienoyl-CoA; Long-chain acyl-[acyl-carrier protein]

The pathway described above: Fatty acid degradation - Mastomys coucha (southern multimammate mouse)
KEGG pathway mcoc00071
Class: Metabolism > Lipid metabolism

## Modules complete in this genome
* beta-Oxidation, acyl-CoA synthesis (M00086)
* beta-Oxidation (M00087)

## Related pathways
* Citrate cycle (TCA cycle); Fatty acid biosynthesis; Fatty acid elongation; Glycerolipid metabolism; Glyoxylate and dicarboxylate metabolism; Butanoate metabolism
